Organism: Streptococcus bovimastitidis. Proteins placed by automatic annotation (unreviewed entries).

Member: fructose-bisphosphatase (EC 3.1.3.11). Genes: fbp (A9Q68_04040, A0A1L8MPW5)
  beta-D-fructose 1,6-bisphosphate + H2O = beta-D-fructose 6-phosphate + phosphate [RHEA:11064]
Member: glucose-6-phosphate isomerase (EC 5.3.1.9). Genes: pgi (A9Q68_07440, A0A1L8MM28)
  alpha-D-glucose 6-phosphate = beta-D-fructose 6-phosphate [RHEA:11816]
Member: triose-phosphate isomerase (EC 5.3.1.1). Genes: tpiA (A9Q68_04105, A0A1L8MPS4)
  D-glyceraldehyde 3-phosphate = dihydroxyacetone phosphate [RHEA:18585]
Member: phosphoenolpyruvate carboxykinase (ATP) (EC 4.1.1.49). Genes: A9Q68_06665 (A0A1L8MLN3)
  oxaloacetate + ATP = phosphoenolpyruvate + ADP + CO2 [RHEA:18617]
Member: L-serine ammonia-lyase (EC 4.3.1.17). Genes: A9Q68_08015 (A0A1L8MMD0)
  L-serine = pyruvate + NH4(+) [RHEA:19169]

Pathway: gluconeogenesis (carbohydrate biosynthesis) in Streptococcus bovimastitidis.
